Pathway: Riboflavin metabolism - Meriones unguiculatus (Mongolian gerbil)
KEGG pathway mun00740
Organism: Meriones unguiculatus (Mongolian gerbil) (Eukaryotes > Animals > Mammals > Rodents)
The steps and any description are KEGG's general ones. This genome's genes are matched to them by orthology.
Class: Metabolism > Metabolism of cofactors and vitamins

Reactions
- Riboflavin => FMN. ATP + Riboflavin <=> ADP + FMN (R00549, EC 2.7.1.26). Catalysed by riboflavin kinase: Rfk (110557753).
- FMN => FAD. ATP + FMN <=> Diphosphate + FAD (R00161, EC 2.7.7.2). Catalysed by FAD synthetase: Flad1 (110545745).
- FMN => Riboflavin. FMN + H2O <=> Riboflavin + Orthophosphate (R00548, EC 3.1.3.2). Catalysed by tartrate-resistant acid phosphatase type 5: Acp5 (110552452); low molecular weight phosphotyrosine protein phosphatase: Acp1 (110565830); lysosomal acid phosphatase: Acp2 (110550734).
- Riboflavin => Reduced riboflavin. Reduced riboflavin + NADP+ <=> Riboflavin + NADPH + H+ (R05707, EC 1.5.1.30). Catalysed by biliverdin reductase / flavin reductase: Blvrb (110556744).
- FAD => FMN. FAD + H2O <=> AMP + FMN (R00160, EC 3.6.1.9). Catalysed by ectonucleotide pyrophosphatase/phosphodiesterase family member 1/3: Enpp1 (110539863), Enpp3 (110553647).
- FAD => FADH2. FAD + NADPH + H+ <=> FADH2 + NADP+ (R09520, EC 1.5.1.30). Catalysed by biliverdin reductase / flavin reductase: Blvrb.
